Chlorophyll biosynthesis (light-independent) in Thermosynechococcus sichuanensis E542

Class: Porphyrin-containing compound metabolism. Proteins placed by automatic annotation (unreviewed entries).

Member: ferredoxin:protochlorophyllide reductase (ATP-dependent) (EC 1.3.7.7). Genes: bchL (D3A95_08835, A0A3B7MJT9), chlB (D3A95_12575, A0A7D6ERE6), chlN (D3A95_08845, A0A7D6IQ71)
  chlorophyllide a + oxidized 2[4Fe-4S]-[ferredoxin] + 2 ADP + 2 phosphate = protochlorophyllide a + reduced 2[4Fe-4S]-[ferredoxin] + 2 ATP + 2 H2O [RHEA:28202]
Member: magnesium-protoporphyrin IX monomethyl ester (oxidative) cyclase (EC 1.14.13.81). Genes: acsF (D3A95_10075, A0A3B7MFX5)
  Mg-protoporphyrin IX 13-monomethyl ester + 3 NADPH + 3 O2 + 2 H(+) = 3,8-divinyl protochlorophyllide a + 3 NADP(+) + 5 H2O [RHEA:33235]
